Organism: Providencia rustigianii DSM 4541. Proteins placed by automatic annotation (unreviewed entries).

Sub-pathway: CO(2) and formate from oxalate
Step 1 of 2: formyl-CoA transferase (EC 2.8.3.16). Genes: frc (PROVRUST_07729, D1P665), frc (PROVRUST_07732, D1P668)
  formyl-CoA + oxalate = oxalyl-CoA + formate [RHEA:16545]

Pathway: oxalate degradation (metabolic intermediate degradation) in Providencia rustigianii DSM 4541.
